Oxidative phosphorylation in Erythrobacter neustonensis

Class: Energy metabolism. Proteins placed by automatic annotation (unreviewed entries).

Member: cytochrome-c oxidase (EC 7.1.1.9). Genes: A9D12_08485 (A0A192D5B0), A9D12_09780 (A0A192D5N4)
  4 Fe(II)-[cytochrome c] + O2 + 8 H(+)(in) = 4 Fe(III)-[cytochrome c] + 2 H2O + 4 H(+)(out) [RHEA:11436]
Other members. Genes: A9D12_08470 (A0A192D4L3)
